Tyrosine metabolism in Litoreibacter albidus DSM 26922
Subsystem of EMBL GEMs Litoreibacter albidus DSM 26922, a genome-scale metabolic model of Litoreibacter albidus DSM 26922. It holds 3 reactions and 2 genes.
The model file names no subsystems; reactions are grouped by the subsystem or pathway that their identifiers have in BiGG, VMH, KEGG or MetaCyc, so a group may be only a fragment of its pathway.

1. 5 carboxymethyl 2 hydroxymuconate delta isomerase, EC 5.3.3.10
   5-Carboxymethyl-2-hydroxymuconate => 5-Carboxy-2-oxohept-3-enedioate  (cytosol)

2. 2-hydroxyhepta-2,4-diene-1,7-dioate isomerase
   2-Hydroxyhepta-2-4-dienedioate <=> 2-Oxohept-3-ene-1,7-dioate  (cytosol)
   Genes: WP_089946919.1 or WP_089947130.1

3. 2-oxo-hept-3-ene-1,7-dioate hydratase, EC 4.2.1.-
   H2O + 2-Oxohept-3-ene-1,7-dioate => 2,4-Dihydroxyhept-2-enedioate  (cytosol)